Organism: Balaeniceps rex. Proteins placed by automatic annotation (unreviewed entries).

Member: trimethyllysine dioxygenase (EC 1.14.11.8). Genes: Tmlhe (BALREX_R03385, A0A7L2UG58)
  N(6),N(6),N(6)-trimethyl-L-lysine + 2-oxoglutarate + O2 = (3S)-3-hydroxy-N(6),N(6),N(6)-trimethyl-L-lysine + succinate + CO2 [RHEA:14181]

Pathway: carnitine biosynthesis (amine and polyamine biosynthesis) in Balaeniceps rex.
